RNA biosynthesis > RNA polymerase I-dependent transcription > CCG-interacting transcriptional regulator (CBP)
Asparagus officinalis, MapMan bin assignment (PLAZA 5.0)

Identifier: 15.2.4
Parent bin: RNA biosynthesis > RNA polymerase I-dependent transcription

Genes assigned to this bin (1):
- evm.TU.AsparagusV1_07.3067.V1.1
